ADP-L-glycero-beta-D-manno-heptose biosynthesis in Limnohabitans curvus

Class: Nucleotide-sugar biosynthesis. Proteins placed by automatic annotation (unreviewed entries).

Sub-pathway: ADP-L-glycero-beta-D-manno-heptose from D-glycero-beta-D-manno-heptose 7-phosphate
Step 4 of 4: ADP-glyceromanno-heptose 6-epimerase (EC 5.1.3.20). Genes: hldD (B9Z44_02775, A0A315ERM3)
  ADP-D-glycero-beta-D-manno-heptose = ADP-L-glycero-beta-D-manno-heptose [RHEA:17577]
